Lipid metabolism > lipid trafficking > endoplasmic reticulum - organelle lipid transfer
Solanum tuberosum, MapMan bin assignment (Mercator4 v7, UniTato)

Identifier: 5.6.3
Parent bin: Lipid metabolism > lipid trafficking
Child terms with annotated genes: Lipid metabolism > lipid trafficking > endoplasmic reticulum - organelle lipid transfer > phospholipid transverse translocation (23); 5 > 6 > 3 > 2 (3); Lipid metabolism > lipid trafficking > endoplasmic reticulum - organelle lipid transfer > outer envelope to inner envelope lipid transfer (5); Lipid metabolism > lipid trafficking > endoplasmic reticulum - organelle lipid transfer > hydrophobic tunnel-forming activities (7)

Lipid metabolism > lipid trafficking > endoplasmic reticulum - organelle lipid transfer > phospholipid transverse translocation (23):
Soltu.DM.12G009570 Soltu.DM.01G010240 Soltu.DM.05G025360 PGSC0003DMG400020875 Soltu.DM.10G018550 Soltu.DM.05G002210 Soltu.DM.04G001320 PGSC0003DMG400023414 Soltu.DM.08G008500 Soltu.DM.02G004570 Soltu.DM.11G010070 Soltu.DM.02G012440 Soltu.DM.03G002100 Soltu.DM.01G013800 Soltu.DM.05G006800 Soltu.DM.01G012000 Soltu.DM.03G036600 Sotub01g011420 Soltu.DM.02G032950 Soltu.DM.11G010080 Soltu.DM.01G013790 Soltu.DM.01G036110 Soltu.DM.06G022490

5 > 6 > 3 > 2 (3):
Soltu.DM.11G011340, Soltu.DM.07G015060, Soltu.DM.12G025990

Lipid metabolism > lipid trafficking > endoplasmic reticulum - organelle lipid transfer > outer envelope to inner envelope lipid transfer (5):
- Soltu.DM.01G029940
- Soltu.DM.01G040010
- Soltu.DM.02G021840
- Soltu.DM.04G020730
- Soltu.DM.04G032940

Lipid metabolism > lipid trafficking > endoplasmic reticulum - organelle lipid transfer > hydrophobic tunnel-forming activities (7):
- Soltu.DM.02G029690
- Soltu.DM.02G029700
- Soltu.DM.08G023390
- Soltu.DM.09G003800
- Soltu.DM.11G017330
- Soltu.DM.11G017290
- Soltu.DM.11G017310
